L-alanine degradation via dehydrogenase pathway in Actinacidiphila rubida

Class: Amino-acid degradation. Proteins placed by automatic annotation (unreviewed entries).

Sub-pathway: NH(3) and pyruvate from L-alanine
Step 1 of 1: alanine dehydrogenase (EC 1.4.1.1). Genes: SAMN05216267_1017125 (A0A1H8M193)
  L-alanine + NAD(+) + H2O = pyruvate + NH4(+) + NADH + H(+) [RHEA:18405]
